Pyrimidine metabolism - Salinigranum rubrum
KEGG pathway srub00240
Organism: Salinigranum rubrum (Prokaryotes > Archaea > Methanobacteriota > Salinigranum)
Projected from a reference pathway through KEGG orthologs, so not all of it need apply to this organism.
Class: Metabolism > Nucleotide metabolism

[De novo pyrimidine biosynthesis, glutamine (+ PRPP) => UMP (module M00051, complete in this genome)]
(1) L-Glutamine => Carbamoyl phosphate. 2 ATP + L-Glutamine + HCO3- + H2O <=> 2 ADP + Orthophosphate + L-Glutamate + Carbamoyl phosphate (R00575, EC 6.3.5.5). Catalysed by carbamoyl-phosphate synthase large subunit: C2R22_16480; carbamoyl-phosphate synthase small subunit: C2R22_14365.
(2) Carbamoyl phosphate => N-Carbamoyl-L-aspartate. Carbamoyl phosphate + L-Aspartate <=> Orthophosphate + N-Carbamoyl-L-aspartate (R01397, EC 2.1.3.2). Catalysed by aspartate carbamoyltransferase catalytic subunit: C2R22_08955; aspartate carbamoyltransferase regulatory subunit: C2R22_08960.
(3) N-Carbamoyl-L-aspartate <=> (S)-Dihydroorotate. (S)-Dihydroorotate + H2O <=> N-Carbamoyl-L-aspartate (R01993, EC 3.5.2.3). Catalysed by dihydroorotase: C2R22_17975.
(4) (S)-Dihydroorotate <=> Orotate. (S)-Dihydroorotate + Quinone <=> Orotate + Hydroquinone (R01868, EC 1.3.5.2). Catalysed by dihydroorotate dehydrogenase: C2R22_00055.
(5) Orotate + 5-Phospho-alpha-D-ribose 1-diphosphate <=> Orotidine 5'-phosphate. Orotidine 5'-phosphate + Diphosphate <=> Orotate + 5-Phospho-alpha-D-ribose 1-diphosphate (R01870, EC 2.4.2.10). Catalysed by orotate phosphoribosyltransferase: C2R22_01380, C2R22_03160.
(6) Orotidine 5'-phosphate => UMP. Orotidine 5'-phosphate <=> UMP + CO2 (R00965, EC 4.1.1.23). Catalysed by orotidine-5'-phosphate decarboxylase: pyrF (C2R22_15925).

[Pyrimidine ribonucleotide biosynthesis, UMP => UDP/UTP,CDP/CTP (module M00052, complete in this genome)]
(1) UMP <=> UDP. ATP + UMP <=> ADP + UDP (R00158, EC 2.7.4.22). Catalysed by uridylate kinase: C2R22_17860.
(2) UDP <=> UTP. ATP + UDP <=> ADP + UTP (R00156, EC 2.7.4.6). Catalysed by nucleoside-diphosphate kinase: C2R22_12355.
(3) UTP => CTP. ATP + UTP + Ammonia <=> ADP + Orthophosphate + CTP (R00571, EC 6.3.4.2). Catalysed by CTP synthase: C2R22_16165. Alternatively: ATP + UTP + L-Glutamine + H2O <=> ADP + Orthophosphate + CTP + L-Glutamate (R00573, EC 6.3.4.2). Catalysed by CTP synthase: C2R22_16165.
(4) CTP <=> CDP. ATP + CDP <=> ADP + CTP (R00570, EC 2.7.4.6). Catalysed by nucleoside-diphosphate kinase: C2R22_12355.

[Pyrimidine deoxyribonucleotide biosynthesis, UDP => dTTP (module M00938, partly present)]
(1) UDP => dUDP. dUDP + Thioredoxin disulfide + H2O <=> Thioredoxin + UDP (R02018, EC 1.17.4.1). Catalysed by ribonucleoside-diphosphate reductase alpha chain: C2R22_15175.
(2) dUDP <=> dUTP. ATP + dUDP <=> ADP + dUTP (R02331, EC 2.7.4.6). Catalysed by nucleoside-diphosphate kinase: C2R22_12355.
(3) dUTP => dUMP. dUTP + H2O <=> dUMP + Diphosphate (R02100, EC 3.6.1.23). Catalysed by dUTP diphosphatase: C2R22_18110.
(4) dUMP => dTMP. dUMP + 5,10-Methylenetetrahydrofolate <=> Dihydrofolate + dTMP (R02101, EC 2.1.1.45). Catalysed by thymidylate synthase: thyA (C2R22_10465).
(5) dTMP => dTDP. ATP + dTMP <=> ADP + dTDP (R02094, EC 2.7.4.9). Catalysed by dTMP kinase: C2R22_17255.
(6) dTDP <=> dTTP. ATP + dTDP <=> ADP + dTTP (R02093, EC 2.7.4.6). Catalysed by nucleoside-diphosphate kinase: C2R22_12355.

[Pyrimidine degradation, uracil => beta-alanine, thymine => 3-aminoisobutanoate (module M00046, partly present)]
(1) Uracil <=> 5,6-Dihydrouracil. Reaction R00978 or R00977. No gene is listed for this step.
(2) 5,6-Dihydrouracil <=> 3-Ureidopropionate. 5,6-Dihydrouracil + H2O <=> 3-Ureidopropionate (R02269, EC 3.5.2.2). Catalysed by dihydropyrimidinase: C2R22_08005, C2R22_11000.
(3) 3-Ureidopropionate => beta-Alanine. 3-Ureidopropionate + H2O <=> beta-Alanine + CO2 + Ammonia (R00905, EC 3.5.1.6). Catalysed by beta-ureidopropionase / N-carbamoyl-L-amino-acid hydrolase: C2R22_03085.
(4) New starting compound: Thymine <=> (R)-5,6-Dihydrothymine. Reaction R01415 or R11026. No gene is listed for this step.
(5) (R)-5,6-Dihydrothymine <=> (R)-3-Ureidoisobutyrate. (R)-5,6-Dihydrothymine + H2O <=> (R)-3-Ureidoisobutyrate (R03055, EC 3.5.2.2). Catalysed by dihydropyrimidinase: C2R22_08005, C2R22_11000.
(6) (R)-3-Ureidoisobutyrate => (R)-3-Amino-2-methylpropanoate. (R)-3-Ureidoisobutyrate + H2O <=> (R)-3-Amino-2-methylpropanoate + CO2 + Ammonia (R04666, EC 3.5.1.6). Catalysed by beta-ureidopropionase / N-carbamoyl-L-amino-acid hydrolase: C2R22_03085.

[Deoxyribonucleotide biosynthesis, ADP/GDP/CDP/UDP => dATP/dGTP/dCTP/dUTP (module M00053, partly present)]
(1) ADP => dADP. dADP + Thioredoxin disulfide + H2O <=> Thioredoxin + ADP (R02017, EC 1.17.4.1). Catalysed by ribonucleoside-diphosphate reductase alpha chain: C2R22_15175.
(2) dADP => dATP. ATP + dADP <=> ADP + dATP (R01137, EC 2.7.4.6). Catalysed by nucleoside-diphosphate kinase: C2R22_12355.
(3) New starting compound: GDP => dGDP. dGDP + Thioredoxin disulfide + H2O <=> GDP + Thioredoxin (R02019, EC 1.17.4.1). Catalysed by ribonucleoside-diphosphate reductase alpha chain: C2R22_15175.
(4) dGDP => dGTP. ATP + dGDP <=> ADP + dGTP (R01857, EC 2.7.4.6). Catalysed by nucleoside-diphosphate kinase: C2R22_12355.
(5) New starting compound: CDP => dCDP. dCDP + Thioredoxin disulfide + H2O <=> Thioredoxin + CDP (R02024, EC 1.17.4.1). Catalysed by ribonucleoside-diphosphate reductase alpha chain: C2R22_15175.
(6) dCDP <=> dCTP. ATP + dCDP <=> ADP + dCTP (R02326, EC 2.7.4.6). Catalysed by nucleoside-diphosphate kinase: C2R22_12355.
(7) New starting compound: UDP => dUDP. Reaction R02018 (C2R22_15175), as in step 1 of module M00938.
(8) dUDP <=> dUTP. Reaction R02331 (C2R22_12355), as in step 2 of module M00938.

[Further reactions]
* Uracil => UMP. UMP + Diphosphate <=> Uracil + 5-Phospho-alpha-D-ribose 1-diphosphate (R00966, EC 2.4.2.9). Catalysed by uracil phosphoribosyltransferase: upp (C2R22_20255).
* UMP => Uridine. UMP + H2O <=> Uridine + Orthophosphate (R00963, EC 3.1.3.5). Catalysed by 5'/3'-nucleotidase: surE (C2R22_08370).
* UMP => Uracil. UMP + Orthophosphate <=> Uracil + D-Ribose 1,5-bisphosphate (R10838, EC 2.4.2.57). Catalysed by AMP phosphorylase: C2R22_06165.
* Uridine <=> Uracil. Uridine + Orthophosphate <=> Uracil + alpha-D-Ribose 1-phosphate (R01876, EC 2.4.2.3). Catalysed by uridine phosphorylase: C2R22_09515.
* dUMP => dUDP. ATP + dUMP <=> ADP + dUDP (R02098, EC 2.7.4.9). Catalysed by dTMP kinase: C2R22_17255.
* dUMP => Deoxyuridine. dUMP + H2O <=> Deoxyuridine + Orthophosphate (R02102, EC 3.1.3.5). Catalysed by 5'/3'-nucleotidase: surE.
* Deoxyuridine => dUMP. ATP + Deoxyuridine <=> ADP + dUMP (R02099, EC 2.7.1.21). Catalysed by thymidine kinase: C2R22_11265.
* Deoxyuridine <=> Uracil. Deoxyuridine + Orthophosphate <=> Uracil + 2-Deoxy-D-ribose 1-phosphate (R02484, EC 2.4.2.3). Catalysed by uridine phosphorylase: C2R22_09515.
* dTMP => Thymidine. dTMP + H2O <=> Thymidine + Orthophosphate (R01569, EC 3.1.3.5). Catalysed by 5'/3'-nucleotidase: surE.
* Thymidine => dTMP. ATP + Thymidine <=> ADP + dTMP (R01567, EC 2.7.1.21). Catalysed by thymidine kinase: C2R22_11265.
* Cytosine => Uracil. Cytosine + H2O <=> Uracil + Ammonia (R00974, EC 3.5.4.1). Catalysed by cytosine/creatinine deaminase: C2R22_03415, C2R22_07945.
* CMP => Cytidine. CMP + H2O <=> Cytidine + Orthophosphate (R00511, EC 3.1.3.5). Catalysed by 5'/3'-nucleotidase: surE.
* CMP <=> CDP. ATP + CMP <=> ADP + CDP (R00512, EC 2.7.4.25). Catalysed by CMP/dCMP kinase: C2R22_14490.
* CMP => Cytosine. CMP + Orthophosphate <=> Cytosine + D-Ribose 1,5-bisphosphate (R10837, EC 2.4.2.57). Catalysed by AMP phosphorylase: C2R22_06165.
* dCMP => Deoxycytidine. dCMP + H2O <=> Deoxycytidine + Orthophosphate (R01664, EC 3.1.3.5). Catalysed by 5'/3'-nucleotidase: surE.
* dCMP <=> dCDP. ATP + dCMP <=> ADP + dCDP (R01665, EC 2.7.4.25). Catalysed by CMP/dCMP kinase: C2R22_14490.
* 2'-Deoxy-5-hydroxymethylcytidine-5'-diphosphate => 2'-Deoxy-5-hydroxymethylcytidine-5'-triphosphate. 2'-Deoxy-5-hydroxymethylcytidine-5'-diphosphate + ATP <=> 2'-Deoxy-5-hydroxymethylcytidine-5'-triphosphate + ADP (R00139, EC 2.7.4.6). Catalysed by nucleoside-diphosphate kinase: C2R22_12355.
* Deoxycytidine => Deoxyuridine. Deoxycytidine + H2O <=> Deoxyuridine + Ammonia (R02485, EC 3.5.4.5). Catalysed by cytidine deaminase: cdd (C2R22_09640).
* dCTP => dUTP. dCTP + H2O <=> dUTP + Ammonia (R02325, EC 3.5.4.13). Catalysed by dCTP deaminase: C2R22_04000.
* Cytidine => Uridine. Cytidine + H2O <=> Uridine + Ammonia (R01878, EC 3.5.4.5). Catalysed by cytidine deaminase: cdd.
* 5-Methylcytosine => Thymine. 5-Methylcytosine + H2O <=> Thymine + Ammonia (R01411, EC 3.5.4.1). Catalysed by cytosine/creatinine deaminase: C2R22_03415, C2R22_07945.
* 3'-UMP => Uridine. 3'-UMP + H2O <=> Uridine + Orthophosphate (R01877, EC 3.1.3.6). Catalysed by 5'/3'-nucleotidase: surE.
* 3'-CMP => Cytidine. 3'-CMP + H2O <=> Cytidine + Orthophosphate (R02370, EC 3.1.3.6). Catalysed by 5'/3'-nucleotidase: surE.

[Modules complete in this genome]
* De novo pyrimidine biosynthesis, glutamine (+ PRPP) => UMP (M00051)
* Pyrimidine ribonucleotide biosynthesis, UMP => UDP/UTP,CDP/CTP (M00052)
* Pentose bisphosphate pathway (nucleoside degradation), archaea, nucleoside/NMP => 3-PGA/glycerone phosphate (M00968)
